One subsystem of Lelliottia_amnigena_S32_bc32_testmultiplegenomes (TheMEMOLab/SalmonMicrobialGenomeAtlas_SMGA), a genome-scale metabolic model of Lelliottia amnigena: 13 reactions and 11 genes.
The model file names no subsystems; reactions are grouped by the subsystem or pathway that their identifiers have in BiGG, VMH, KEGG or MetaCyc, so a group may be only a fragment of its pathway.

- NADP+ + pant_R <-> H+ + NADPH + 2-Dehydropantoate in the cytosol. Pantoate NADP plus 2 oxidoreductase (EC 1.1.1.169), encoded by Lelliottia_amnigena_S32_bc32__testmultiplegenomes.RAST.CDS.1498 or Lelliottia_amnigena_S32_bc32__testmultiplegenomes.RAST.CDS.5264.
- H2O + 5,10-Methylenetetrahydrofolate + 3-Methyl-2-oxobutanoate <-> 5,6,7,8-Tetrahydrofolate + 2-Dehydropantoate in the cytosol. 5 10 Methylenetetrahydrofolate 3 methyl 2 oxobutanoate hydroxymethyltransferase (EC 2.1.2.11), encoded by Lelliottia_amnigena_S32_bc32__testmultiplegenomes.RAST.CDS.1709.
- ATP + Pantetheine -> H+ + ADP + Pantetheine 4'-phosphate in the cytosol. ATP pantothenate 4 phosphotransferase (EC 2.7.1.33, 2.7.1.34), encoded by Lelliottia_amnigena_S32_bc32__testmultiplegenomes.RAST.CDS.2355.
- ATP + Pantetheine 4'-phosphate -> Diphosphate + Dephospho-CoA in the cytosol. ATP pantetheine 4 phosphate adenylyltransferase (EC 2.7.7.3), encoded by Lelliottia_amnigena_S32_bc32__testmultiplegenomes.RAST.CDS.2463.
- ATP + Dephospho-CoA -> H+ + ADP + CoA in the cytosol. ATP dephospho CoA 3 phosphotransferase (EC 2.7.1.24), encoded by Lelliottia_amnigena_S32_bc32__testmultiplegenomes.RAST.CDS.1752.
- H+ + NADPH + alac_S <-> NADP+ + (R)-2,3-Dihydroxy-3-methylbutanoate in the cytosol. 2 3 Dihydroxy 3 methylbutanoate NADP plus oxidoreductase isomerizing (EC 1.1.1.86), encoded by Lelliottia_amnigena_S32_bc32__testmultiplegenomes.RAST.CDS.2824.
- (R)-2,3-Dihydroxy-3-methylbutanoate -> H2O + 3-Methyl-2-oxobutanoate in the cytosol. 2 3 Dihydroxy 3 methylbutanoate hydro lyase (EC 4.2.1.9), encoded by Lelliottia_amnigena_S32_bc32__testmultiplegenomes.RAST.CDS.2821.
- ATP + pnto_R -> H+ + ADP + D-4'-Phosphopantothenate in the cytosol. ATP pantothenate 4 phosphotransferase (EC 2.7.1.33), encoded by Lelliottia_amnigena_S32_bc32__testmultiplegenomes.RAST.CDS.2355.
- CTP + L-Cysteine + D-4'-Phosphopantothenate -> 2 H+ + Diphosphate + CMP + N-((R)-4-Phosphopantothenoyl)-L-cysteine in the cytosol. 4 Phosphopantothenate L cysteine ligase (EC 6.3.2.5), encoded by Lelliottia_amnigena_S32_bc32__testmultiplegenomes.RAST.CDS.2468.
- H+ + N-((R)-4-Phosphopantothenoyl)-L-cysteine -> CO2 + Pantetheine 4'-phosphate in the cytosol. N R 4 Phosphopantothenoyl L cysteine carboxy lyase (EC 4.1.1.36), encoded by Lelliottia_amnigena_S32_bc32__testmultiplegenomes.RAST.CDS.2468.
- ATP + L-Cysteine + D-4'-Phosphopantothenate -> 2 H+ + Diphosphate + AMP + N-((R)-4-Phosphopantothenoyl)-L-cysteine in the cytosol. 4 Phosphopantothenate L cysteine ligase (EC 6.3.2.5, 6.3.2.51), encoded by Lelliottia_amnigena_S32_bc32__testmultiplegenomes.RAST.CDS.2468.
- H2O + ACP -> 2 H+ + Pantetheine 4'-phosphate + Apoprotein in the cytosol. Acyl carrier protein 4 pantetheine phosphohydrolase (EC 3.1.4.14), encoded by Lelliottia_amnigena_S32_bc32__testmultiplegenomes.RAST.CDS.1522.
- CoA + Apoprotein <-> Adenosine 3',5'-bisphosphate + ACP in the cytosol. CoA apo acyl carrier protein pantetheinephosphotransferase (EC 2.7.8.-, 2.7.8.7), encoded by Lelliottia_amnigena_S32_bc32__testmultiplegenomes.RAST.CDS.4229.

Genes: Lelliottia_amnigena_S32_bc32__testmultiplegenomes.RAST.CDS.1752, Lelliottia_amnigena_S32_bc32__testmultiplegenomes.RAST.CDS.2821, Lelliottia_amnigena_S32_bc32__testmultiplegenomes.RAST.CDS.1709, Lelliottia_amnigena_S32_bc32__testmultiplegenomes.RAST.CDS.1498, Lelliottia_amnigena_S32_bc32__testmultiplegenomes.RAST.CDS.5264, Lelliottia_amnigena_S32_bc32__testmultiplegenomes.RAST.CDS.2355, Lelliottia_amnigena_S32_bc32__testmultiplegenomes.RAST.CDS.2463, Lelliottia_amnigena_S32_bc32__testmultiplegenomes.RAST.CDS.2824, Lelliottia_amnigena_S32_bc32__testmultiplegenomes.RAST.CDS.2468, Lelliottia_amnigena_S32_bc32__testmultiplegenomes.RAST.CDS.1522, Lelliottia_amnigena_S32_bc32__testmultiplegenomes.RAST.CDS.4229

Subsystem: Pantothenate and CoA biosynthesis